Cell cycle organisation > mitosis and meiosis > meiotic recombination > DNA strand exchange > RAD51c-XRCC3 accessory DSB repair heterodimer
Oryza sativa Kitaake, MapMan bin assignment (PLAZA 5.0)

Identifier: 13.3.5.4.3
Parent bin: Cell cycle organisation > mitosis and meiosis > meiotic recombination > DNA strand exchange
Child terms with annotated genes: Cell cycle organisation > mitosis and meiosis > meiotic recombination > DNA strand exchange > RAD51c-XRCC3 accessory DSB repair heterodimer > component RAD51C (1); Cell cycle organisation > mitosis and meiosis > meiotic recombination > DNA strand exchange > RAD51c-XRCC3 accessory DSB repair heterodimer > component XRCC3 (1)

Cell cycle organisation > mitosis and meiosis > meiotic recombination > DNA strand exchange > RAD51c-XRCC3 accessory DSB repair heterodimer > component RAD51C (1):
OsKitaake01g217900

Cell cycle organisation > mitosis and meiosis > meiotic recombination > DNA strand exchange > RAD51c-XRCC3 accessory DSB repair heterodimer > component XRCC3 (1):
OsKitaake02g210900
